RNA degradation - Janthinobacterium aestuarii
KEGG pathway jae03018
Organism: Janthinobacterium aestuarii (Prokaryotes > Bacteria > Betaproteobacteria > Janthinobacterium)
Projected from a reference pathway through KEGG orthologs, so not all of it need apply to this organism.
Only part of this genome's gene assignments is listed here.
Class: Genetic Information Processing > Folding, sorting and degradation

The correct processing, quality control and turnover of cellular RNA molecules are critical to many aspects in the expression of genetic information. In eukaryotes, two major pathways of mRNA decay exist and both pathways are initiated by poly(A) shortening of the mRNA. In the 5' to 3' pathway, this is followed by decapping which then permits the 5' to 3' exonucleolytic degradation of transcripts. In the 3' to 5' pathway, the exosome, a large multisubunit complex, plays a key role. The exosome exists in archaeal cells, too. In bacteria, endoribonuclease E, a key enzyme involved in RNA decay and processing, organizes a protein complex called degradosome. RNase E or R interacts with the phosphate-dependent exoribonuclease polynucleotide phosphorylase, DEAD-box helicases, and additional factors in the RNA-degrading complex.

Genes
ppk1 (OPV09_11090): polyphosphate kinase [K00937; EC 2.7.4.1]
pnp (OPV09_21160): polyribonucleotide nucleotidyltransferase [K00962; EC 2.7.7.8]
pcnB (OPV09_27000): poly(A) polymerase [K00970; EC 2.7.7.19]
eno (OPV09_22930): enolase 1/2/3 [K01689; EC 4.2.1.11]
rho (OPV09_26595): transcription termination factor Rho [K03628]
recQ (OPV09_27325): DNA helicase RecQ [K03654; EC 5.6.2.4]
hfq (OPV09_21680): host factor-I protein [K03666]
dnaK (OPV09_27130): molecular chaperone DnaK [K04043]
groL (OPV09_24320): chaperonin GroEL [K04077; EC 5.6.1.7]
rnr (OPV09_11230): ribonuclease R [K12573; EC 3.1.13.1]
